Organism: Mus musculus (translated from human by orthology)
Evidence: text mining, prediction, high-throughput screens or automatic expansion of pathway diagrams; not curated as such by hand

Text-mined or predicted regulation:
Egf (Pro-epidermal growth factor) acts on [this gene product] [BEL-Large-Corpus; PMID 17081983]
E2f4 (Transcription factor E2F4) regulates transcription of [this gene product] [HTRIdb, PAZAR, DoRothEA confidence D; PMID 17531812]
Tp53 (Cellular tumor antigen p53) induces transcription of [this gene product] [ExTRI; PMID 11046142]
Transcription factors without a cited paper, each regulates transcription of [this gene product]: Atf2, Foxp1, Gata1, Gata6, Glyr1, Gtf2b, Hmbox1, Runx3, Terf1 [ReMap, DoRothEA confidence D]; Cebpa, Ctcf, E2f1, Egr1, Ets1, Fos, Gata3, Hnf4a, Mitf, Stat1, Tal1, Tfap2c [PAZAR, DoRothEA confidence D]; Foxa1 [PAZAR, ReMap, DoRothEA confidence B]; Ncoa1, Ncoa3 [ARACNe-GTEx, ReMap, DoRothEA confidence C]; Nfatc1, Relb [JASPAR, ReMap, DoRothEA confidence C]

Target: Ubr5
Identifier: A0A2I3BQS6